MapMan bin: Protein modification > glycosylation > N-linked glycosylation > dolichol-phosphate-linked oligosaccharide precursor assembly > UDP-N-acetylglucosamine-phosphate transferase (ALG7)
Species: Panicum hallii
Database: MapMan bin assignment (PLAZA 5.0)
Identifier: 18.1.1.4.1
Parent bin: Protein modification > glycosylation > N-linked glycosylation > dolichol-phosphate-linked oligosaccharide precursor assembly

Genes assigned to this bin (1):
- Pahal.2G477400
